A KEGG organism pathway
Organism: Actinocatenispora sera (Prokaryotes > Bacteria > Actinomycetota > Actinocatenispora)
Derived from the reference map by orthology, which does not show that the pathway is active here.

Reaction sequence 1 (genes listed for only part of it)
Step 1: GTP => Formamidopyrimidine nucleoside triphosphate. GTP + H2O <=> Formamidopyrimidine nucleoside triphosphate (R00428, EC 3.5.4.16). Catalysed by GTP cyclohydrolase IA: folE_1 (Asera_06010), folE_2 (Asera_35080).
Step 2: Formamidopyrimidine nucleoside triphosphate => 2,5-Diaminopyrimidine nucleoside triphosphate. Formamidopyrimidine nucleoside triphosphate + H2O <=> 2,5-Diaminopyrimidine nucleoside triphosphate + Formate (R05046, EC 3.5.4.16). Catalysed by GTP cyclohydrolase IA: folE_1, folE_2.
Step 3: 2,5-Diaminopyrimidine nucleoside triphosphate <=> 2,5-Diamino-6-(5'-triphosphoryl-3',4'-trihydroxy-2'-oxopentyl)-amino-4-oxopyrimidine (R05048, EC 3.5.4.16). Catalysed by GTP cyclohydrolase IA: folE_1, folE_2.
Step 4: 2,5-Diamino-6-(5'-triphosphoryl-3',4'-trihydroxy-2'-oxopentyl)-amino-4-oxopyrimidine => 7,8-Dihydroneopterin 3'-triphosphate. 7,8-Dihydroneopterin 3'-triphosphate + H2O <=> 2,5-Diamino-6-(5'-triphosphoryl-3',4'-trihydroxy-2'-oxopentyl)-amino-4-oxopyrimidine (R04639, EC 3.5.4.16). Catalysed by GTP cyclohydrolase IA: folE_1, folE_2.
Step 5: 7,8-Dihydroneopterin 3'-triphosphate => Dihydroneopterin phosphate. Reaction R04638. No gene is listed for this step.
Step 6: Dihydroneopterin phosphate => 7,8-Dihydroneopterin. Reaction R04621. No gene is listed for this step.
Step 7: 7,8-Dihydroneopterin => 6-(Hydroxymethyl)-7,8-dihydropterin. 7,8-Dihydroneopterin <=> Glycolaldehyde + 6-(Hydroxymethyl)-7,8-dihydropterin (R03504, EC 4.1.2.25). Catalysed by 7,8-dihydroneopterin aldolase/epimerase/oxygenase: Asera_05800.
Step 8: 6-(Hydroxymethyl)-7,8-dihydropterin => 6-Hydroxymethyl-7,8-dihydropterin diphosphate. ATP + 6-(Hydroxymethyl)-7,8-dihydropterin <=> AMP + 6-Hydroxymethyl-7,8-dihydropterin diphosphate (R03503, EC 2.7.6.3). Catalysed by 2-amino-4-hydroxy-6-hydroxymethyldihydropteridine diphosphokinase: Asera_62830.
Step 9: From the product of step 7: 6-(Hydroxymethyl)-7,8-dihydropterin => Dihydropteroate. 6-(Hydroxymethyl)-7,8-dihydropterin + 4-Aminobenzoate <=> Dihydropteroate + H2O (R03066, EC 2.5.1.15). Catalysed by dihydropteroate synthase: folP (Asera_05810).
Step 10: From the product of step 8: 6-Hydroxymethyl-7,8-dihydropterin diphosphate => Dihydropteroate. 6-Hydroxymethyl-7,8-dihydropterin diphosphate + 4-Aminobenzoate <=> Diphosphate + Dihydropteroate (R03067, EC 2.5.1.15). Catalysed by dihydropteroate synthase: folP.
Step 11: Dihydropteroate => Dihydrofolate. ATP + Dihydropteroate + L-Glutamate <=> ADP + Orthophosphate + Dihydrofolate (R02237, EC 6.3.2.12, 6.3.2.17). Catalysed by dihydrofolate synthase / folylpolyglutamate synthase: Asera_61310.
Step 12: Dihydrofolate <=> Tetrahydrofolate. Reaction R00936 or R00939. No gene is listed for this step.

Reaction sequence 2 (genes listed for only part of it)
Step 1: GTP => (8S)-3',8-Cyclo-7,8-dihydroguanosine 5'-triphosphate. GTP + S-Adenosyl-L-methionine + Reduced acceptor <=> (8S)-3',8-Cyclo-7,8-dihydroguanosine 5'-triphosphate + 5'-Deoxyadenosine + L-Methionine + Acceptor (R09394, EC 4.1.99.22). Catalysed by GTP 3',8-cyclase: moaA (Asera_10880).
Step 2: (8S)-3',8-Cyclo-7,8-dihydroguanosine 5'-triphosphate => Precursor Z. (8S)-3',8-Cyclo-7,8-dihydroguanosine 5'-triphosphate + H2O <=> Precursor Z + Diphosphate (R11372, EC 4.6.1.17). Catalysed by cyclic pyranopterin monophosphate synthase: moaC (Asera_10970).
Step 3: Precursor Z => Molybdopterin. Precursor Z + 2 Thiocarboxy-[sulfur-carrier protein] <=> Molybdopterin + 2 Sulfur-carrier protein (R09395, EC 2.8.1.12). Catalysed by molybdopterin synthase catalytic subunit: Asera_10950.
Step 4: Molybdopterin => Adenylated molybdopterin. Reaction R09726. No gene is listed for this step.
Step 5: Adenylated molybdopterin => Molybdoenzyme molybdenum cofactor. Adenylated molybdopterin + Molybdate <=> Molybdoenzyme molybdenum cofactor + AMP + H2O (R09735, EC 2.10.1.1). Catalysed by molybdopterin molybdotransferase: Asera_03060, Asera_10960.

Further reactions
GTP => 2,5-Diamino-6-(5-phospho-D-ribosylamino)pyrimidin-4(3H)-one. GTP + 4 H2O <=> Formate + 2,5-Diamino-6-(5-phospho-D-ribosylamino)pyrimidin-4(3H)-one + 2 Orthophosphate (R00425, EC 3.5.4.25). Catalysed by 3,4-dihydroxy 2-butanone 4-phosphate synthase / GTP cyclohydrolase II: ribA (Asera_43630).
7,8-Dihydroneopterin => 7,8-Dihydroxanthopterin. 7,8-Dihydroneopterin + Oxygen <=> 7,8-Dihydroxanthopterin + Formate + Glycolaldehyde (R11037, EC 1.13.11.81). Catalysed by 7,8-dihydroneopterin aldolase/epimerase/oxygenase: Asera_05800.
7,8-Dihydroneopterin <=> 7,8-Dihydromonapterin (R11073, EC 5.1.99.8). Catalysed by 7,8-dihydroneopterin aldolase/epimerase/oxygenase: Asera_05800.
Tetrahydrofolate <=> THF-L-glutamate. ATP + Tetrahydrofolate + L-Glutamate <=> ADP + Orthophosphate + THF-L-glutamate (R00942, EC 6.3.2.17). Catalysed by dihydrofolate synthase / folylpolyglutamate synthase: Asera_61310.
4a-Hydroxytetrahydrobiopterin => Dihydrobiopterin. 4a-Hydroxytetrahydrobiopterin <=> Dihydrobiopterin + H2O (R04734, EC 4.2.1.96). Catalysed by 4a-hydroxytetrahydrobiopterin dehydratase: Asera_00820, Asera_00890, Asera_35640.
Molybdoenzyme molybdenum cofactor => Cytidylyl molybdenum cofactor. Molybdoenzyme molybdenum cofactor + CTP <=> Cytidylyl molybdenum cofactor + Diphosphate (R11582, EC 2.7.7.76). Catalysed by molybdenum cofactor cytidylyltransferase: Asera_59580.
Chorismate => 4-Amino-4-deoxychorismate. Chorismate + L-Glutamine <=> 4-Amino-4-deoxychorismate + L-Glutamate (R01716, EC 2.6.1.85). Catalysed by para-aminobenzoate synthetase component II: Asera_12370; para-aminobenzoate synthetase: Asera_36050.
4-Amino-4-deoxychorismate => 4-Aminobenzoate. 4-Amino-4-deoxychorismate <=> 4-Aminobenzoate + Pyruvate (R05553, EC 4.1.3.38). Catalysed by 4-amino-4-deoxychorismate lyase: Asera_06840.
THF-polyglutamate <=> THF-polyglutamate. ATP + THF-polyglutamate(n) + L-Glutamate <=> ADP + Orthophosphate + THF-polyglutamate(n+1) (R04241, EC 6.3.2.17). Catalysed by dihydrofolate synthase / folylpolyglutamate synthase: Asera_61310.

Name of this pathway: Folate biosynthesis - Actinocatenispora sera
KEGG pathway aser00790
Class: Metabolism > Metabolism of cofactors and vitamins
